Path2Models BMID000000142021: Inositol phosphate metabolism
Organism: Pyrobaculum oguniense (strain DSM 13380 / JCM 10595 / TE7)
7 reactions and 5 genes.
The model assigns no subsystems; reactions are grouped by the KEGG pathway of their KEGG reaction, so a group may be only a fragment of its pathway. Arrows are two-way because the pipeline did not curate directions.

reaction | equation | compartment | EC | gene rule | PMID
D-glyceraldehyde-3-phosphate aldose-ketose-isomerase | glycerone phosphate ⇌ D-glyceraldehyde 3-phosphate | intracellular | 5.3.1.1 | Pogu_1730 | -
1D-myo-inositol-3-phosphate lyase (isomerizing) | beta-D-glucose 6-phosphate(2-) ⇌ 1D-myo-inositol 3-phosphate(2-) | intracellular | 5.5.1.4 | Pogu_1590 | -
1D-myo-Inositol 3-phosphate phosphohydrolase | H2O + 1D-myo-inositol 3-phosphate(2-) ⇌ myo-inositol + phosphate | intracellular | 3.1.3.25 | Pogu_0332 or Pogu_1787 | -
1D-myo-Inositol 4-phosphate phosphohydrolase | H2O + 1D-myo-inositol 4-phosphate(2-) ⇌ myo-inositol + phosphate | intracellular | 3.1.3.25 | Pogu_0332 or Pogu_1787 | -
1D-myo-Inositol 1-phosphate phosphohydrolase | H2O + 1D-myo-inositol 1-phosphate(2-) ⇌ myo-inositol + phosphate | intracellular | 3.1.3.25 | Pogu_0332 or Pogu_1787 | -
3-Oxopropanoate:NAD+ oxidoreductase (decarboxylating, CoA-acetylating) | CoA + 3-oxopropanoate + NAD(+) ⇌ NADH(2-) + CO(2) + acetyl-CoA(4-) | intracellular | 1.2.1.-, 1.2.1.18, 1.2.1.27 | Pogu_1792 | -
3-Oxopropanoate:NADP+ oxidoreductase (decarboxylating, CoA-acetylating) | CO(2) + acetyl-CoA(4-) + NADPH ⇌ CoA + 3-oxopropanoate + NADP(+) | intracellular | 1.2.1.-, 1.2.1.18 | Pogu_1792 | -

Genes: Pogu_1730, Pogu_1792, Pogu_0332, Pogu_1787, Pogu_1590